Organism: Quercus lobata
Source: MapMan bin assignment (PLAZA 5.0)

Genes assigned to this bin (1):
- QL10p048514

MapMan bin: DNA damage response > base excision repair (BER) > bifunctional glycosylase-lyase and endonuclease (NTH)
Identifier: 14.5.11
Parent bin: DNA damage response > base excision repair (BER)
